Aminoacyl-tRNA biosynthesis in Methanosaeta harundinacea (strain 6Ac)
Subsystem of Path2Models BMID000000142829, a genome-scale metabolic model of Methanosaeta harundinacea (strain 6Ac). It holds 22 reactions and 25 genes.
The model assigns no subsystems; reactions are grouped by the KEGG pathway of their KEGG reaction, so a group may be only a fragment of its pathway. Arrows are two-way because the pipeline did not curate directions.

- ATP + L-aspartate(1-) + tRNA(Asp) <-> diphosphate(3-) + AMP + L-aspartyl-tRNA(Asn) in the intracellular. L-Aspartate:tRNA(Asp) ligase (AMP-forming) (EC 6.1.1.12, 6.1.1.23), encoded by aspS [Mhar_0069].
- H2O + ATP + L-glutamine zwitterion + L-aspartyl-tRNA(Asn) <-> 2 H(+) + ADP + L-glutamate + Asn-tRNA(Asn) + phosphate in the intracellular. Asp-tRNA(Asn):L-glutamine amido-ligase (ADP-forming) (EC 6.3.5.6), encoded by gatC [Mhar_0304] or gatA [Mhar_0305] or gatB [Mhar_0306].
- ATP + L-glutamate + tRNA(Glu) <-> diphosphate(3-) + AMP + L-glutamyl-tRNA(Glu) in the intracellular. L-glutamate:tRNA(Glu) ligase (AMP-forming) (EC 6.1.1.17, 6.1.1.24), encoded by MHAR_RS06400 [Mhar_1247].
- H2O + ATP + L-glutamine zwitterion + L-glutamyl-tRNA(Glu) <-> 2 H(+) + ADP + L-glutamate + Gln-tRNA(Gln) + phosphate in the intracellular. Glu-tRNA(Gln):L-glutamine amido-ligase(ADP-forming) (EC 6.3.5.7), encoded by gatC [Mhar_0304] or gatA [Mhar_0305] or gatB [Mhar_0306] or gatE [Mhar_0400] or gatD [Mhar_1180].
- H(+) + diphosphate(3-) + AMP + L-isoleucyl-tRNA(Ile) <-> L-isoleucine zwitterion + ATP + tRNA(Ile) in the intracellular. L-Isoleucine:tRNA(Ile) ligase (AMP-forming) (EC 6.1.1.5), encoded by ileS [Mhar_1785].
- H(+) + diphosphate(3-) + AMP + L-histidyl-tRNA(His) <-> L-histidine zwitterion + ATP + tRNA(His) in the intracellular. L-Histidine:tRNA(His) ligase (AMP-forming) (EC 6.1.1.21), encoded by hisS [Mhar_0354].
- H(+) + diphosphate(3-) + AMP + L-phenylalanyl-tRNA(Phe) <-> ATP + tRNA(Phe) + L-phenylalanine in the intracellular. L-Phenylalanine:tRNA(Ala) ligase (AMP-forming) (EC 6.1.1.20), encoded by pheS [Mhar_0542] or pheT [Mhar_0543].
- 2 H(+) + diphosphate(3-) + AMP + Arg-tRNA(Arg) <-> ATP + L-argininium(1+) + tRNA(Arg) in the intracellular. L-Arginine:tRNA(Arg) ligase (AMP-forming) (EC 6.1.1.19), encoded by argS [Mhar_1973].
- H(+) + diphosphate(3-) + AMP + glycyl-tRNA(Gly) <-> glycine + ATP + tRNA(Gly) in the intracellular. glycine:tRNA(Gly) ligase (AMP-forming) (EC 6.1.1.14), encoded by glyS [Mhar_0277].
- H(+) + diphosphate(3-) + AMP + L-seryl-tRNA(Ser) <-> ATP + L-serine + tRNA(Ser) in the intracellular. L-Serine:tRNA(Ser) ligase (AMP-forming) (EC 6.1.1.11), encoded by MHAR_RS00735 [Mhar_0147].
- H(+) + ATP + L-serine + tRNA(Sec) <-> diphosphate(3-) + AMP + L-seryl-tRNA(Sec) in the intracellular. L-serine:tRNASec ligase (AMP-forming) (EC 6.1.1.11), encoded by MHAR_RS00735 [Mhar_0147].
- H(+) + diphosphate(3-) + AMP + Met-tRNA(Met) <-> ATP + L-methionine zwitterion + tRNA(Met) in the intracellular. L-Methionine:tRNAMet ligase (AMP-forming) (EC 6.1.1.10), encoded by metG [Mhar_0444].
- H(+) + diphosphate(3-) + AMP + L-valyl-tRNA(Val) <-> L-valine zwitterion + ATP + tRNA(Val) in the intracellular. L-Valine:tRNAVal ligase (AMP-forming) (EC 6.1.1.9), encoded by MHAR_RS00165 [Mhar_0033].
- H(+) + diphosphate(3-) + AMP + Ala-tRNA(Ala) <-> ATP + L-alanine zwitterion + tRNA(Ala) in the intracellular. L-Alanine:tRNA(Ala) ligase (AMP-forming) (EC 6.1.1.7), encoded by alaS [Mhar_1877].
- H(+) + ATP + L-lysinium(1+) + MNXM95609 <-> diphosphate(3-) + AMP + L-lysyl-tRNA(Lys) in the intracellular. L-Lysine:tRNALys ligase (AMP-forming) (EC 6.1.1.6), encoded by lysS [Mhar_0120].
- H(+) + diphosphate(3-) + AMP + Leu-tRNA(Leu) <-> L-leucine zwitterion + ATP + tRNA(Leu) in the intracellular. L-Leucine:tRNA(Leu) ligase (AMP-forming) (EC 6.1.1.4), encoded by leuS [Mhar_1753].
- H(+) + diphosphate(3-) + AMP + L-threonyl-tRNA(Thr) <-> L-threonine zwitterion + ATP + tRNA(Thr) in the intracellular. L-Threonine:tRNA(Thr) ligase (AMP-forming) (EC 6.1.1.3), encoded by MHAR_RS06700 [Mhar_1305].
- H(+) + diphosphate(3-) + AMP + L-tryptophyl-tRNA(Trp) <-> ATP + tRNA(Trp) + L-tryptophan zwitterion in the intracellular. L-Tryptophan -tRNA(Trp) ligase (AMP-forming) (EC 6.1.1.2), encoded by MHAR_RS02145 [Mhar_0416].
- H(+) + diphosphate(3-) + AMP + L-tyrosyl-tRNA(Tyr) <-> ATP + L-tyrosine zwitterion + tRNA(Tyr) in the intracellular. L-Tyrosine:tRNA(Tyr) ligase (AMP-forming) (EC 6.1.1.1), encoded by MHAR_RS06155 [Mhar_1199].
- H(+) + diphosphate(3-) + AMP + L-prolyl-tRNA(Pro) <-> L-proline + ATP + tRNA(Pro) in the intracellular. L-proline:tRNA(Pro) ligase (AMP-forming) (EC 6.1.1.15), encoded by proS [Mhar_1057].
- ATP + O-phospho-L-serine + tRNA(Cys) <-> diphosphate(3-) + AMP + O-Phosphoseryl-tRNA(Cys) in the intracellular. O-phospho-L-serine:tRNA(Cys) ligase (AMP-forming) (EC 6.1.1.27), encoded by sepS [Mhar_0928].
- hydrogen sulfide + O-Phosphoseryl-tRNA(Cys) <-> phosphate + L-cysteinyl-tRNA(Cys) in the intracellular. O-phospho-L-seryl-tRNACys:hydrogen sulfide 2-aminopropanoate transferase (EC 2.5.1.73), encoded by pscS [Mhar_0427].